Lelliottia_amnigena_S22_bc22_testmultiplegenomes (TheMEMOLab/SalmonMicrobialGenomeAtlas_SMGA): Transport (part 3 of 3)
Organism: Lelliottia amnigena
205 reactions and 395 genes.
The model file names no subsystems; reactions are grouped by the subsystem or pathway that their identifiers have in BiGG, VMH, KEGG or MetaCyc, so a group may be only a fragment of its pathway.

132. D alanyl D alanine DalaDala transport via ABC system periplasm, EC 3.6.3.23
   ATP [cytosol] + H2O [cytosol] + D-Alanyl-D-alanine [extracellular space] => H+ [cytosol] + ADP [cytosol] + Phosphate [cytosol] + D-Alanyl-D-alanine [cytosol]
   Genes: Lelliottia_amnigena_S22_bc22__testmultiplegenomes.RAST.CDS.2129 or Lelliottia_amnigena_S22_bc22__testmultiplegenomes.RAST.CDS.2127 or (Lelliottia_amnigena_S22_bc22__testmultiplegenomes.RAST.CDS.2131 or Lelliottia_amnigena_S22_bc22__testmultiplegenomes.RAST.CDS.2132) or Lelliottia_amnigena_S22_bc22__testmultiplegenomes.RAST.CDS.2130 or Lelliottia_amnigena_S22_bc22__testmultiplegenomes.RAST.CDS.2128

133. ABC 5 RXNcp, EC 3.6.3.33
   ATP [cytosol] + H2O [cytosol] + Cob(I)alamin [extracellular space] => H+ [cytosol] + ADP [cytosol] + Phosphate [cytosol] + Cob(I)alamin [cytosol]
   Genes: Lelliottia_amnigena_S22_bc22__testmultiplegenomes.RAST.CDS.2518 or (Lelliottia_amnigena_S22_bc22__testmultiplegenomes.RAST.CDS.1539 or Lelliottia_amnigena_S22_bc22__testmultiplegenomes.RAST.CDS.1540) or Lelliottia_amnigena_S22_bc22__testmultiplegenomes.RAST.CDS.482 or Lelliottia_amnigena_S22_bc22__testmultiplegenomes.RAST.CDS.457

134. Chlorideproton antiport
   H+ [extracellular space] + 2 Chloride [cytosol] => H+ [cytosol] + 2 Chloride [extracellular space]
   Genes: Lelliottia_amnigena_S22_bc22__testmultiplegenomes.RAST.CDS.1544 or Lelliottia_amnigena_S22_bc22__testmultiplegenomes.RAST.CDS.1543

135. chloride Cl 1 transport via diffusion extracellular to periplasm
   Chloride [cytosol] <=> Chloride [extracellular space]
   Genes: (Lelliottia_amnigena_S22_bc22__testmultiplegenomes.RAST.CDS.3815 or Lelliottia_amnigena_S22_bc22__testmultiplegenomes.RAST.CDS.2552 or Lelliottia_amnigena_S22_bc22__testmultiplegenomes.RAST.CDS.1681) or (Lelliottia_amnigena_S22_bc22__testmultiplegenomes.RAST.CDS.1681 or Lelliottia_amnigena_S22_bc22__testmultiplegenomes.RAST.CDS.3815 or Lelliottia_amnigena_S22_bc22__testmultiplegenomes.RAST.CDS.2552)

136. deoxyguanosine transport in via proton symport periplasm
   Deoxyguanosine [extracellular space] + H+ [extracellular space] <=> H+ [cytosol] + Deoxyguanosine [cytosol]
   Genes: Lelliottia_amnigena_S22_bc22__testmultiplegenomes.RAST.CDS.3246 or Lelliottia_amnigena_S22_bc22__testmultiplegenomes.RAST.CDS.3247

137. TRANS RXN 108Ecp
   Deoxyinosine [extracellular space] + H+ [extracellular space] <=> H+ [cytosol] + Deoxyinosine [cytosol]
   Genes: Lelliottia_amnigena_S22_bc22__testmultiplegenomes.RAST.CDS.3247 or Lelliottia_amnigena_S22_bc22__testmultiplegenomes.RAST.CDS.3246

138. TRANS RXN 108Fcp
   Deoxyuridine [extracellular space] + H+ [extracellular space] <=> H+ [cytosol] + Deoxyuridine [cytosol]
   Genes: Lelliottia_amnigena_S22_bc22__testmultiplegenomes.RAST.CDS.3246 or Lelliottia_amnigena_S22_bc22__testmultiplegenomes.RAST.CDS.3247

139. iron II transport via diffusion extracellular to periplasm
   Fe2+ [cytosol] <=> Fe2+ [extracellular space]
   Genes: Lelliottia_amnigena_S22_bc22__testmultiplegenomes.RAST.CDS.708 or (Lelliottia_amnigena_S22_bc22__testmultiplegenomes.RAST.CDS.2741 or Lelliottia_amnigena_S22_bc22__testmultiplegenomes.RAST.CDS.2740)

140. enterochelin transport secretion
   H+ [extracellular space] + Enterochelin [cytosol] <=> H+ [cytosol] + Enterochelin [extracellular space]
   Genes: Lelliottia_amnigena_S22_bc22__testmultiplegenomes.RAST.CDS.1162

141. TRANS RXN 16cp
   D-Galactonate [extracellular space] + H+ [extracellular space] <=> H+ [cytosol] + D-Galactonate [cytosol]
   Genes: Lelliottia_amnigena_S22_bc22__testmultiplegenomes.RAST.CDS.2347

142. Glucose dehydrogenase ubiquinone 8 as acceptor periplasm
   H2O [cytosol] + Ubiquinone-8 [extracellular space] + D-Glucose [cytosol] => H+ [cytosol] + Ubiquinol-8 [extracellular space] + D-Gluconate [cytosol]
   Genes: Lelliottia_amnigena_S22_bc22__testmultiplegenomes.RAST.CDS.926 or Lelliottia_amnigena_S22_bc22__testmultiplegenomes.RAST.CDS.1568

143. RXN0 11cp, EC 7.4.2.i
   ATP [cytosol] + H2O [cytosol] + Reduced glutathione [extracellular space] => H+ [cytosol] + ADP [cytosol] + Phosphate [cytosol] + Reduced glutathione [cytosol]
   Genes: Lelliottia_amnigena_S22_bc22__testmultiplegenomes.RAST.CDS.929 or Lelliottia_amnigena_S22_bc22__testmultiplegenomes.RAST.CDS.928 or Lelliottia_amnigena_S22_bc22__testmultiplegenomes.RAST.CDS.932 or (Lelliottia_amnigena_S22_bc22__testmultiplegenomes.RAST.CDS.930 or Lelliottia_amnigena_S22_bc22__testmultiplegenomes.RAST.CDS.931)

144. hydrogen transport via diffusion extracellular to periplasm
   Hydrogen [cytosol] <=> Hydrogen [extracellular space]
   Genes: unknown gene

145. Mercury Hg plus 2 ABC transporter periplasm
   ATP [cytosol] + H2O [cytosol] + Mercury charged 2 [cytosol] => H+ [cytosol] + ADP [cytosol] + Phosphate [cytosol] + Mercury charged 2 [extracellular space]
   Genes: Lelliottia_amnigena_S22_bc22__testmultiplegenomes.RAST.CDS.2683 or Lelliottia_amnigena_S22_bc22__testmultiplegenomes.RAST.CDS.2684 or Lelliottia_amnigena_S22_bc22__testmultiplegenomes.RAST.CDS.1299

146. hydrogenase ubiquinone 8 2 protons periplasm, EC 1.18.99.1
   2 H+ [cytosol] + Hydrogen [cytosol] + Ubiquinone-8 [cytosol] => 2 H+ [extracellular space] + Ubiquinol-8 [cytosol]
   Genes: Lelliottia_amnigena_S22_bc22__testmultiplegenomes.RAST.CDS.3446 and (Lelliottia_amnigena_S22_bc22__testmultiplegenomes.RAST.CDS.4737 or Lelliottia_amnigena_S22_bc22__testmultiplegenomes.RAST.CDS.4736 or Lelliottia_amnigena_S22_bc22__testmultiplegenomes.RAST.CDS.1035) and Lelliottia_amnigena_S22_bc22__testmultiplegenomes.RAST.CDS.3451 and Lelliottia_amnigena_S22_bc22__testmultiplegenomes.RAST.CDS.3445 and Lelliottia_amnigena_S22_bc22__testmultiplegenomes.RAST.CDS.3449 and Lelliottia_amnigena_S22_bc22__testmultiplegenomes.RAST.CDS.3450 and (Lelliottia_amnigena_S22_bc22__testmultiplegenomes.RAST.CDS.3447 or Lelliottia_amnigena_S22_bc22__testmultiplegenomes.RAST.CDS.3448)

147. TRANS RXN 24cp
   H+ [extracellular space] + Lactose [extracellular space] <=> H+ [cytosol] + Lactose [cytosol]
   Genes: Lelliottia_amnigena_S22_bc22__testmultiplegenomes.RAST.CDS.2453

148. maltohexaose transport via ABC system periplasm
   ATP [cytosol] + H2O [cytosol] + Maltohexaose [extracellular space] => H+ [cytosol] + ADP [cytosol] + Phosphate [cytosol] + Maltohexaose [cytosol]
   Genes: Lelliottia_amnigena_S22_bc22__testmultiplegenomes.RAST.CDS.2069 or Lelliottia_amnigena_S22_bc22__testmultiplegenomes.RAST.CDS.2070

149. NMN permease periplasm
   NMN [extracellular space] <=> NMN [cytosol]
   Genes: Lelliottia_amnigena_S22_bc22__testmultiplegenomes.RAST.CDS.1023

150. 3 phenylpropionate transport via proton symport reversible periplasm
   H+ [extracellular space] + Phenylpropanoate [extracellular space] <=> H+ [cytosol] + Phenylpropanoate [cytosol]
   Genes: Lelliottia_amnigena_S22_bc22__testmultiplegenomes.RAST.CDS.3684 or Lelliottia_amnigena_S22_bc22__testmultiplegenomes.RAST.CDS.3685

151. TRANS RXN 27cp
   H+ [extracellular space] + Shikimate [extracellular space] <=> H+ [cytosol] + Shikimate [cytosol]
   Genes: Lelliottia_amnigena_S22_bc22__testmultiplegenomes.RAST.CDS.4138

152. NADP transhydrogenase periplasm, EC 1.6.1.1
   2 H+ [extracellular space] + NADH [cytosol] + NADP+ [cytosol] => 2 H+ [cytosol] + NAD+ [cytosol] + NADPH [cytosol]
   Genes: Lelliottia_amnigena_S22_bc22__testmultiplegenomes.RAST.CDS.309 or Lelliottia_amnigena_S22_bc22__testmultiplegenomes.RAST.CDS.308 or Lelliottia_amnigena_S22_bc22__testmultiplegenomes.RAST.CDS.309 or Lelliottia_amnigena_S22_bc22__testmultiplegenomes.RAST.CDS.2514

153. TRANS RXNBWI 115637cemaizeexpCYS
   L-Cysteine [extracellular space] + H+ [extracellular space] <=> H+ [cytosol] + L-Cysteine [cytosol]
   Genes: unknown gene

154. Biotin uptake
   Biotin [extracellular space] + H+ [extracellular space] <=> H+ [cytosol] + Biotin [cytosol]
   Genes: unknown gene

155. S adenosylmethionine permease SAM3
   S-Adenosyl-L-methionine [extracellular space] + H+ [extracellular space] <=> H+ [cytosol] + S-Adenosyl-L-methionine [cytosol]
   Genes: unknown gene

156. NADH dehydrogenase ubiquinone 8 35 protons, EC 1.6.5.3
   4.5 H+ [cytosol] + NADH [cytosol] + Ubiquinone-8 [cytosol] => 3.5 H+ [extracellular space] + NAD+ [cytosol] + Ubiquinol-8 [cytosol]
   Genes: Lelliottia_amnigena_S22_bc22__testmultiplegenomes.RAST.CDS.3888 and Lelliottia_amnigena_S22_bc22__testmultiplegenomes.RAST.CDS.3898 and Lelliottia_amnigena_S22_bc22__testmultiplegenomes.RAST.CDS.3896 and Lelliottia_amnigena_S22_bc22__testmultiplegenomes.RAST.CDS.3895 and Lelliottia_amnigena_S22_bc22__testmultiplegenomes.RAST.CDS.3900 and Lelliottia_amnigena_S22_bc22__testmultiplegenomes.RAST.CDS.3890 and Lelliottia_amnigena_S22_bc22__testmultiplegenomes.RAST.CDS.3891 and Lelliottia_amnigena_S22_bc22__testmultiplegenomes.RAST.CDS.3897 and Lelliottia_amnigena_S22_bc22__testmultiplegenomes.RAST.CDS.3890 and Lelliottia_amnigena_S22_bc22__testmultiplegenomes.RAST.CDS.3894 and Lelliottia_amnigena_S22_bc22__testmultiplegenomes.RAST.CDS.3893 and Lelliottia_amnigena_S22_bc22__testmultiplegenomes.RAST.CDS.3889 and Lelliottia_amnigena_S22_bc22__testmultiplegenomes.RAST.CDS.3899 and Lelliottia_amnigena_S22_bc22__testmultiplegenomes.RAST.CDS.3892

157. L asparate transport via proton symport 3 H
   L-Aspartate [extracellular space] + 3 H+ [extracellular space] => 3 H+ [cytosol] + L-Aspartate [cytosol]
   Genes: (Lelliottia_amnigena_S22_bc22__testmultiplegenomes.RAST.CDS.4334 or Lelliottia_amnigena_S22_bc22__testmultiplegenomes.RAST.CDS.4333) or Lelliottia_amnigena_S22_bc22__testmultiplegenomes.RAST.CDS.1976

158. Octadecanoate transport via proton symport
   H+ [extracellular space] + Octadecanoate (n-C18:0) [extracellular space] <=> H+ [cytosol] + Octadecanoate (n-C18:0) [cytosol]
   Genes: Lelliottia_amnigena_S22_bc22__testmultiplegenomes.RAST.CDS.16 or Lelliottia_amnigena_S22_bc22__testmultiplegenomes.RAST.CDS.3827

159. Hexadecanoate transport via proton symport
   H+ [extracellular space] + Hexadecanoate (n-C16:0) [extracellular space] <=> H+ [cytosol] + Hexadecanoate (n-C16:0) [cytosol]
   Genes: Lelliottia_amnigena_S22_bc22__testmultiplegenomes.RAST.CDS.16 or Lelliottia_amnigena_S22_bc22__testmultiplegenomes.RAST.CDS.3827

160. Tetradecanoate transport via proton symport
   H+ [extracellular space] + Tetradecanoate (n-C14:0) [extracellular space] <=> H+ [cytosol] + Tetradecanoate (n-C14:0) [cytosol]
   Genes: Lelliottia_amnigena_S22_bc22__testmultiplegenomes.RAST.CDS.3827 or Lelliottia_amnigena_S22_bc22__testmultiplegenomes.RAST.CDS.16

161. Fucose 1 phosphate transport via phosphate antiport
   2 Phosphate [cytosol] + L-Fucose 1-phosphate [extracellular space] <=> 2 Phosphate [extracellular space] + L-Fucose 1-phosphate [cytosol]
   Genes: Lelliottia_amnigena_S22_bc22__testmultiplegenomes.RAST.CDS.2318

162. Lead Pb plus 2 ABC transporter
   ATP [cytosol] + H2O [cytosol] + Pb [cytosol] => H+ [cytosol] + ADP [cytosol] + Phosphate [cytosol] + Pb [extracellular space]
   Genes: Lelliottia_amnigena_S22_bc22__testmultiplegenomes.RAST.CDS.2683 or Lelliottia_amnigena_S22_bc22__testmultiplegenomes.RAST.CDS.2684 or Lelliottia_amnigena_S22_bc22__testmultiplegenomes.RAST.CDS.1299

163. L cystine transport via ABC system, EC 3.A.1.3.-
   ATP [cytosol] + H2O [cytosol] + L Cystine [extracellular space] <=> H+ [cytosol] + ADP [cytosol] + Phosphate [cytosol] + L Cystine [cytosol]
   Genes: Lelliottia_amnigena_S22_bc22__testmultiplegenomes.RAST.CDS.4300 or Lelliottia_amnigena_S22_bc22__testmultiplegenomes.RAST.CDS.4297 or Lelliottia_amnigena_S22_bc22__testmultiplegenomes.RAST.CDS.4301

164. Methane Transport
   Methane [extracellular space] <=> Methane [cytosol]
   Genes: unknown gene

165. Methanol diffusion
   Methanol [extracellular space] <=> Methanol [cytosol]
   Genes: unknown gene

166. phosphate ABC transporter permease protein
   H+ [cytosol] + Diphosphate [cytosol] => H+ [extracellular space] + Diphosphate [extracellular space]
   Genes: Lelliottia_amnigena_S22_bc22__testmultiplegenomes.RAST.CDS.2658

167. Pyridoxal transport
   Pyridoxal [extracellular space] <=> Pyridoxal [cytosol]
   Genes: unknown gene

168. Gly Cys ABC transporters, EC 3.A.1.5.-
   ATP [cytosol] + H2O [cytosol] + glycys [extracellular space] => H+ [cytosol] + ADP [cytosol] + Phosphate [cytosol] + glycys [cytosol]
   Genes: Lelliottia_amnigena_S22_bc22__testmultiplegenomes.RAST.CDS.4542 or Lelliottia_amnigena_S22_bc22__testmultiplegenomes.RAST.CDS.4543

169. phosphonate transporting ATPase, EC 3.6.3.28, 7.3.2.2
   ATP [cytosol] + H2O [cytosol] + ppn [extracellular space] => H+ [cytosol] + ADP [cytosol] + Phosphate [cytosol] + ppn [cytosol]
   Genes: Lelliottia_amnigena_S22_bc22__testmultiplegenomes.RAST.CDS.1999 or Lelliottia_amnigena_S22_bc22__testmultiplegenomes.RAST.CDS.2000 or Lelliottia_amnigena_S22_bc22__testmultiplegenomes.RAST.CDS.2002

170. Transport of 4 hydroxybenzoate
   H+ [extracellular space] + 4-Hydroxybenzoate [cytosol] <=> H+ [cytosol] + 4-Hydroxybenzoate [extracellular space]
   Genes: Lelliottia_amnigena_S22_bc22__testmultiplegenomes.RAST.CDS.2904 or Lelliottia_amnigena_S22_bc22__testmultiplegenomes.RAST.CDS.2905

171. ATP phosphohydrolase polar amino acid importing, EC 3.6.3.21
   ATP [cytosol] + H2O [cytosol] + L-Glutamate [extracellular space] => H+ [cytosol] + ADP [cytosol] + Phosphate [cytosol] + L-Glutamate [cytosol]
   Genes: Lelliottia_amnigena_S22_bc22__testmultiplegenomes.RAST.CDS.1092 or Lelliottia_amnigena_S22_bc22__testmultiplegenomes.RAST.CDS.1090 or Lelliottia_amnigena_S22_bc22__testmultiplegenomes.RAST.CDS.1091 or Lelliottia_amnigena_S22_bc22__testmultiplegenomes.RAST.CDS.1089

172. TRANS RXNBWI 115637cemaizeexpGLT
   H+ [cytosol] + L-Glutamate [cytosol] => L-Glutamate [extracellular space] + H+ [extracellular space]
   Genes: Lelliottia_amnigena_S22_bc22__testmultiplegenomes.RAST.CDS.2030 or Lelliottia_amnigena_S22_bc22__testmultiplegenomes.RAST.CDS.2030

173. Na plus glutamate symport
   L-Glutamate [extracellular space] + Sodium [extracellular space] <=> L-Glutamate [cytosol] + Sodium [cytosol]
   Genes: Lelliottia_amnigena_S22_bc22__testmultiplegenomes.RAST.CDS.2650

174. ATP phosphohydrolase polar amino acid importing, EC 3.6.3.21
   ATP [cytosol] + H2O [cytosol] + L-Lysine [extracellular space] => H+ [cytosol] + ADP [cytosol] + Phosphate [cytosol] + L-Lysine [cytosol]
   Genes: (Lelliottia_amnigena_S22_bc22__testmultiplegenomes.RAST.CDS.3857 or Lelliottia_amnigena_S22_bc22__testmultiplegenomes.RAST.CDS.3858) or Lelliottia_amnigena_S22_bc22__testmultiplegenomes.RAST.CDS.3860 or Lelliottia_amnigena_S22_bc22__testmultiplegenomes.RAST.CDS.3859 or Lelliottia_amnigena_S22_bc22__testmultiplegenomes.RAST.CDS.3862 or Lelliottia_amnigena_S22_bc22__testmultiplegenomes.RAST.CDS.3861

175. L lysine transport out via proton antiport reversible
   H+ [extracellular space] + L-Lysine [cytosol] => H+ [cytosol] + L-Lysine [extracellular space]
   Genes: Lelliottia_amnigena_S22_bc22__testmultiplegenomes.RAST.CDS.1980

176. TRANS RXN 58cp
   H+ [extracellular space] + L-Lysine [extracellular space] <=> H+ [cytosol] + L-Lysine [cytosol]
   Genes: Lelliottia_amnigena_S22_bc22__testmultiplegenomes.RAST.CDS.3970

177. nonpolar amino acid transporting ATPase, EC 3.6.3.22
   ATP [cytosol] + H2O [cytosol] + L-Leucine [extracellular space] => H+ [cytosol] + ADP [cytosol] + Phosphate [cytosol] + L-Leucine [cytosol]
   Genes: Lelliottia_amnigena_S22_bc22__testmultiplegenomes.RAST.CDS.2700 or Lelliottia_amnigena_S22_bc22__testmultiplegenomes.RAST.CDS.2701 or Lelliottia_amnigena_S22_bc22__testmultiplegenomes.RAST.CDS.2695 or (Lelliottia_amnigena_S22_bc22__testmultiplegenomes.RAST.CDS.4910 or Lelliottia_amnigena_S22_bc22__testmultiplegenomes.RAST.CDS.4909 or Lelliottia_amnigena_S22_bc22__testmultiplegenomes.RAST.CDS.4908 or Lelliottia_amnigena_S22_bc22__testmultiplegenomes.RAST.CDS.4896) or Lelliottia_amnigena_S22_bc22__testmultiplegenomes.RAST.CDS.2698 or Lelliottia_amnigena_S22_bc22__testmultiplegenomes.RAST.CDS.2699 or Lelliottia_amnigena_S22_bc22__testmultiplegenomes.RAST.CDS.2702

178. L leucine transport in via proton antiport vacuolar
   H+ [extracellular space] + L-Leucine [cytosol] <=> H+ [cytosol] + L-Leucine [extracellular space]
   Genes: Lelliottia_amnigena_S22_bc22__testmultiplegenomes.RAST.CDS.1971 or Lelliottia_amnigena_S22_bc22__testmultiplegenomes.RAST.CDS.1972

179. TRANS RXNBWI 115637cemaizeexpLEU
   H+ [extracellular space] + L-Leucine [extracellular space] => H+ [cytosol] + L-Leucine [cytosol]
   Genes: unknown gene

180. nonpolar amino acid transporting ATPase, EC 3.6.3.22
   ATP [cytosol] + H2O [cytosol] + L-Proline [extracellular space] => H+ [cytosol] + ADP [cytosol] + Phosphate [cytosol] + L-Proline [cytosol]
   Genes: Lelliottia_amnigena_S22_bc22__testmultiplegenomes.RAST.CDS.3491 or Lelliottia_amnigena_S22_bc22__testmultiplegenomes.RAST.CDS.3490 or Lelliottia_amnigena_S22_bc22__testmultiplegenomes.RAST.CDS.3489

181. Na plus Proline L symporter
   Sodium [extracellular space] + L-Proline [extracellular space] <=> L-Proline [cytosol] + Sodium [cytosol]
   Genes: Lelliottia_amnigena_S22_bc22__testmultiplegenomes.RAST.CDS.712

182. TRANS RXNBWI 115637cemaizeexpPRO
   H+ [cytosol] + L-Proline [cytosol] => H+ [extracellular space] + L-Proline [extracellular space]
   Genes: (Lelliottia_amnigena_S22_bc22__testmultiplegenomes.RAST.CDS.1685 or Lelliottia_amnigena_S22_bc22__testmultiplegenomes.RAST.CDS.1992 or Lelliottia_amnigena_S22_bc22__testmultiplegenomes.RAST.CDS.1993) or Lelliottia_amnigena_S22_bc22__testmultiplegenomes.RAST.CDS.1401

183. L proline transport via diffusion extracellular to periplasm
   L-Proline [cytosol] => L-Proline [extracellular space]
   Genes: Lelliottia_amnigena_S22_bc22__testmultiplegenomes.RAST.CDS.1992 or Lelliottia_amnigena_S22_bc22__testmultiplegenomes.RAST.CDS.1685 or Lelliottia_amnigena_S22_bc22__testmultiplegenomes.RAST.CDS.1993

184. RXNBWI 115367ce
   ATP [cytosol] + H2O [cytosol] + Co2+ [extracellular space] => H+ [cytosol] + ADP [cytosol] + Phosphate [cytosol] + Co2+ [cytosol]
   Genes: Lelliottia_amnigena_S22_bc22__testmultiplegenomes.RAST.CDS.3436 or Lelliottia_amnigena_S22_bc22__testmultiplegenomes.RAST.CDS.3435 or Lelliottia_amnigena_S22_bc22__testmultiplegenomes.RAST.CDS.3437

185. cobalt Co plus 2 transport via diffusion extracellular to periplasm
   Co2+ [cytosol] <=> Co2+ [extracellular space]
   Genes: Lelliottia_amnigena_S22_bc22__testmultiplegenomes.RAST.CDS.2565

186. nonpolar amino acid transporting ATPase, EC 3.6.3.22
   ATP [cytosol] + H2O [cytosol] + L-Valine [extracellular space] => H+ [cytosol] + ADP [cytosol] + Phosphate [cytosol] + L-Valine [cytosol]
   Genes: Lelliottia_amnigena_S22_bc22__testmultiplegenomes.RAST.CDS.2700 or Lelliottia_amnigena_S22_bc22__testmultiplegenomes.RAST.CDS.2701 or Lelliottia_amnigena_S22_bc22__testmultiplegenomes.RAST.CDS.2695 or Lelliottia_amnigena_S22_bc22__testmultiplegenomes.RAST.CDS.2699 or (Lelliottia_amnigena_S22_bc22__testmultiplegenomes.RAST.CDS.4896 or Lelliottia_amnigena_S22_bc22__testmultiplegenomes.RAST.CDS.4908 or Lelliottia_amnigena_S22_bc22__testmultiplegenomes.RAST.CDS.4909 or Lelliottia_amnigena_S22_bc22__testmultiplegenomes.RAST.CDS.4910) or Lelliottia_amnigena_S22_bc22__testmultiplegenomes.RAST.CDS.2702

187. L valine proton antiport
   H+ [extracellular space] + L-Valine [cytosol] <=> H+ [cytosol] + L-Valine [extracellular space]
   Genes: Lelliottia_amnigena_S22_bc22__testmultiplegenomes.RAST.CDS.1971 or Lelliottia_amnigena_S22_bc22__testmultiplegenomes.RAST.CDS.1972

188. TRANS RXNBWI 115637cemaizeexpVAL
   H+ [extracellular space] + L-Valine [extracellular space] => H+ [cytosol] + L-Valine [cytosol]
   Genes: unknown gene

189. spermidine transport via ABC system, EC 3.6.3.31
   ATP [cytosol] + H2O [cytosol] + Spermidine [extracellular space] => H+ [cytosol] + ADP [cytosol] + Phosphate [cytosol] + Spermidine [cytosol]
   Genes: (Lelliottia_amnigena_S22_bc22__testmultiplegenomes.RAST.CDS.905 and Lelliottia_amnigena_S22_bc22__testmultiplegenomes.RAST.CDS.903 and Lelliottia_amnigena_S22_bc22__testmultiplegenomes.RAST.CDS.904) or Lelliottia_amnigena_S22_bc22__testmultiplegenomes.RAST.CDS.601 or Lelliottia_amnigena_S22_bc22__testmultiplegenomes.RAST.CDS.602 or Lelliottia_amnigena_S22_bc22__testmultiplegenomes.RAST.CDS.599 or Lelliottia_amnigena_S22_bc22__testmultiplegenomes.RAST.CDS.600

190. spermidine transport in via proton antiport
   H+ [extracellular space] + Spermidine [cytosol] <=> H+ [cytosol] + Spermidine [extracellular space]
   Genes: Lelliottia_amnigena_S22_bc22__testmultiplegenomes.RAST.CDS.166 or Lelliottia_amnigena_S22_bc22__testmultiplegenomes.RAST.CDS.165

191. nonpolar amino acid transporting ATPase, EC 3.6.3.22
   ATP [cytosol] + H2O [cytosol] + L-Isoleucine [extracellular space] => H+ [cytosol] + ADP [cytosol] + Phosphate [cytosol] + L-Isoleucine [cytosol]
   Genes: Lelliottia_amnigena_S22_bc22__testmultiplegenomes.RAST.CDS.2700 or Lelliottia_amnigena_S22_bc22__testmultiplegenomes.RAST.CDS.2701 or Lelliottia_amnigena_S22_bc22__testmultiplegenomes.RAST.CDS.2695 or Lelliottia_amnigena_S22_bc22__testmultiplegenomes.RAST.CDS.2699 or (Lelliottia_amnigena_S22_bc22__testmultiplegenomes.RAST.CDS.4909 or Lelliottia_amnigena_S22_bc22__testmultiplegenomes.RAST.CDS.4910 or Lelliottia_amnigena_S22_bc22__testmultiplegenomes.RAST.CDS.4908 or Lelliottia_amnigena_S22_bc22__testmultiplegenomes.RAST.CDS.4896) or Lelliottia_amnigena_S22_bc22__testmultiplegenomes.RAST.CDS.2702

192. L isoleucine transport in via proton antiport vacuolar
   H+ [extracellular space] + L-Isoleucine [cytosol] <=> H+ [cytosol] + L-Isoleucine [extracellular space]
   Genes: Lelliottia_amnigena_S22_bc22__testmultiplegenomes.RAST.CDS.1972 or Lelliottia_amnigena_S22_bc22__testmultiplegenomes.RAST.CDS.1971

193. TRANS RXNBWI 115637cemaizeexpILE
   H+ [extracellular space] + L-Isoleucine [extracellular space] => H+ [cytosol] + L-Isoleucine [cytosol]
   Genes: unknown gene

194. nonpolar amino acid transporting ATPase, EC 3.6.3.22
   ATP [cytosol] + H2O [cytosol] + L-Methionine [extracellular space] => H+ [cytosol] + ADP [cytosol] + Phosphate [cytosol] + L-Methionine [cytosol]
   Genes: ((Lelliottia_amnigena_S22_bc22__testmultiplegenomes.RAST.CDS.408 or Lelliottia_amnigena_S22_bc22__testmultiplegenomes.RAST.CDS.1285 or Lelliottia_amnigena_S22_bc22__testmultiplegenomes.RAST.CDS.1498) and (Lelliottia_amnigena_S22_bc22__testmultiplegenomes.RAST.CDS.1499 or Lelliottia_amnigena_S22_bc22__testmultiplegenomes.RAST.CDS.407 or Lelliottia_amnigena_S22_bc22__testmultiplegenomes.RAST.CDS.1287 or Lelliottia_amnigena_S22_bc22__testmultiplegenomes.RAST.CDS.406 or Lelliottia_amnigena_S22_bc22__testmultiplegenomes.RAST.CDS.1500)) or (Lelliottia_amnigena_S22_bc22__testmultiplegenomes.RAST.CDS.409 or Lelliottia_amnigena_S22_bc22__testmultiplegenomes.RAST.CDS.1286 or Lelliottia_amnigena_S22_bc22__testmultiplegenomes.RAST.CDS.1497)

195. L methionine transport out via proton antiport
   H+ [extracellular space] + L-Methionine [cytosol] <=> H+ [cytosol] + L-Methionine [extracellular space]
   Genes: Lelliottia_amnigena_S22_bc22__testmultiplegenomes.RAST.CDS.1972 or Lelliottia_amnigena_S22_bc22__testmultiplegenomes.RAST.CDS.1971

196. TRANS RXNBWI 115637cemaizeexpMET
   H+ [extracellular space] + L-Methionine [extracellular space] => H+ [cytosol] + L-Methionine [cytosol]
   Genes: unknown gene

197. Pantothenate reversible transport via proton symport
   H+ [cytosol] + pnto_R [cytosol] => H+ [extracellular space] + pnto_R [extracellular space]
   Genes: unknown gene

198. TRANS RXN 117cp
   Sodium [extracellular space] + pnto_R [extracellular space] <=> pnto_R [cytosol] + Sodium [cytosol]
   Genes: Lelliottia_amnigena_S22_bc22__testmultiplegenomes.RAST.CDS.2882

199. Copper transporting ATPase, EC 3.6.3.-, 3.6.3.4, 3.A.3.-.-
   ATP [cytosol] + H2O [cytosol] + Copper [cytosol] => H+ [cytosol] + ADP [cytosol] + Phosphate [cytosol] + Copper [extracellular space]
   Genes: Lelliottia_amnigena_S22_bc22__testmultiplegenomes.RAST.CDS.2684 or Lelliottia_amnigena_S22_bc22__testmultiplegenomes.RAST.CDS.2683 or Lelliottia_amnigena_S22_bc22__testmultiplegenomes.RAST.CDS.1299

200. Copper transport via ABC system
   ATP [cytosol] + H2O [cytosol] + Copper [extracellular space] => H+ [cytosol] + ADP [cytosol] + Phosphate [cytosol] + Copper [cytosol]
   Genes: Lelliottia_amnigena_S22_bc22__testmultiplegenomes.RAST.CDS.1299 or Lelliottia_amnigena_S22_bc22__testmultiplegenomes.RAST.CDS.2683 or Lelliottia_amnigena_S22_bc22__testmultiplegenomes.RAST.CDS.2684

201. TRANS RXN 141ce, EC 1.A.35.-.-
   Magnesium [cytosol] <=> Magnesium [extracellular space]
   Genes: Lelliottia_amnigena_S22_bc22__testmultiplegenomes.RAST.CDS.2565

202. Mg2 plus importing ATPase, EC 3.6.3.2, 7.2.2.m
   ATP [cytosol] + H2O [cytosol] + Magnesium [extracellular space] => H+ [cytosol] + ADP [cytosol] + Phosphate [cytosol] + Magnesium [cytosol]
   Genes: unknown gene

203. Transport of succinate extracellular, EC 2.A.56.-.-
   H+ [extracellular space] + Succinate [extracellular space] <=> H+ [cytosol] + Succinate [cytosol]
   Genes: Lelliottia_amnigena_S22_bc22__testmultiplegenomes.RAST.CDS.2628 or Lelliottia_amnigena_S22_bc22__testmultiplegenomes.RAST.CDS.1680 or Lelliottia_amnigena_S22_bc22__testmultiplegenomes.RAST.CDS.1126 or (Lelliottia_amnigena_S22_bc22__testmultiplegenomes.RAST.CDS.4334 or Lelliottia_amnigena_S22_bc22__testmultiplegenomes.RAST.CDS.4333) or Lelliottia_amnigena_S22_bc22__testmultiplegenomes.RAST.CDS.2680 or Lelliottia_amnigena_S22_bc22__testmultiplegenomes.RAST.CDS.1976

204. TRANS RXN0 201cp
   Citrate [extracellular space] + Succinate [cytosol] <=> Succinate [extracellular space] + Citrate [cytosol]
   Genes: Lelliottia_amnigena_S22_bc22__testmultiplegenomes.RAST.CDS.4243

205. Succintate transport via proton symport 3 H
   3 H+ [extracellular space] + Succinate [extracellular space] => 3 H+ [cytosol] + Succinate [cytosol]
   Genes: (Lelliottia_amnigena_S22_bc22__testmultiplegenomes.RAST.CDS.4333 or Lelliottia_amnigena_S22_bc22__testmultiplegenomes.RAST.CDS.4334) or Lelliottia_amnigena_S22_bc22__testmultiplegenomes.RAST.CDS.1976